Organism: Quercus lobata
Source: MapMan bin assignment (PLAZA 5.0)

Genes assigned to this bin (1):
- EMB3113 (Ribosomal protein S5 family protein)

MapMan bin: Protein biosynthesis > organelle machinery > plastidial ribosome > small ribosomal subunit proteome > component psRPS5
Identifier: 17.7.2.2.5
Parent bin: Protein biosynthesis > organelle machinery > plastidial ribosome > small ribosomal subunit proteome
